Alanine, aspartate and glutamate metabolism - Vibrio kanaloae
KEGG pathway vka00250
Organism: Vibrio kanaloae (Prokaryotes > Bacteria > other Gammaproteobacteria > Vibrio)
Derived from the reference map by orthology, which does not show that the pathway is active here.
Class: Metabolism > Amino acid metabolism

## GABA (gamma-Aminobutyrate) shunt (module M00027, partly present)
1) L-Glutamate => 4-Aminobutanoate. Reaction R00261. No gene is listed for this step.
2) 4-Aminobutanoate <=> Succinate semialdehyde. 4-Aminobutanoate + 2-Oxoglutarate <=> Succinate semialdehyde + L-Glutamate (R01648, EC 2.6.1.19). Catalysed by 4-aminobutyrate aminotransferase / (S)-3-amino-2-methylpropionate transaminase / 5-aminovalerate transaminase: gabT (BTD91_16540).
3) Succinate semialdehyde => Succinate. Succinate semialdehyde + NAD+ + H2O <=> Succinate + NADH + H+ (R00713, EC 1.2.1.16). Catalysed by succinate-semialdehyde dehydrogenase / glutarate-semialdehyde dehydrogenase: BTD91_16545, BTD91_18365. Alternatively: Succinate semialdehyde + NADP+ + H2O <=> Succinate + NADPH + H+ (R00714, EC 1.2.1.16, 1.2.1.79). Catalysed by succinate-semialdehyde dehydrogenase / glutarate-semialdehyde dehydrogenase: BTD91_16545, BTD91_18365.

## Further reactions
  L-Glutamate <=> Ammonia + 2-Oxoglutarate. L-Glutamate + NAD+ + H2O <=> 2-Oxoglutarate + Ammonia + NADH + H+ (R00243, EC 1.4.1.2). Catalysed by glutamate dehydrogenase: BTD91_14135.
  L-Glutamate <=> Ammonia + 2-Oxoglutarate. L-Glutamate + NADP+ + H2O <=> 2-Oxoglutarate + Ammonia + NADPH + H+ (R00248, EC 1.4.1.13, 1.4.1.4). Catalysed by glutamate dehydrogenase (NADP+): gdhA (BTD91_05255); glutamate synthase (NADPH) large chain: gltB (BTD91_03980), gltB (BTD91_03990); glutamate synthase (NADPH) small chain: BTD91_03985, BTD91_03995.
  L-Glutamine + 2-Oxoglutarate => L-Glutamate. 2 L-Glutamate + NADP+ <=> L-Glutamine + 2-Oxoglutarate + NADPH + H+ (R00114, EC 1.4.1.13). Catalysed by glutamate synthase (NADPH) large chain: gltB; glutamate synthase (NADPH) small chain: BTD91_03985, BTD91_03995.
  L-Glutamate => L-Glutamine. ATP + L-Glutamate + Ammonia <=> ADP + Orthophosphate + L-Glutamine (R00253, EC 6.3.1.2). Catalysed by glutamine synthetase: glnA (BTD91_05825).
  L-Glutamine => Ammonia + L-Glutamate. L-Glutamine + H2O <=> L-Glutamate + Ammonia (R00256, EC 3.5.1.2, 6.3.5.5). Catalysed by glutaminase: glsB (BTD91_08470); carbamoyl-phosphate synthase large subunit: carB (BTD91_04035); carbamoyl-phosphate synthase small subunit: carA (BTD91_04040).
  L-Glutamine => Carbamoyl phosphate. 2 ATP + L-Glutamine + HCO3- + H2O <=> 2 ADP + Orthophosphate + L-Glutamate + Carbamoyl phosphate (R00575, EC 6.3.5.5). Catalysed by carbamoyl-phosphate synthase large subunit: carB; carbamoyl-phosphate synthase small subunit: carA.
  L-Glutamine => D-Glucosamine 6-phosphate. L-Glutamine + D-Fructose 6-phosphate <=> L-Glutamate + D-Glucosamine 6-phosphate (R00768, EC 2.6.1.16). Catalysed by glutamine---fructose-6-phosphate transaminase (isomerizing): glmS (BTD91_04450).
  L-Glutamine => 5-Phosphoribosylamine. 5-Phosphoribosylamine + Diphosphate + L-Glutamate <=> L-Glutamine + 5-Phospho-alpha-D-ribose 1-diphosphate + H2O (R01072, EC 2.4.2.14). Catalysed by amidophosphoribosyltransferase: purF (BTD91_01970).
  (S)-1-Pyrroline-5-carboxylate <=> L-Glutamate. (S)-1-Pyrroline-5-carboxylate + NAD+ + 2 H2O <=> L-Glutamate + NADH + H+ (R00707, EC 1.2.1.88). Catalysed by RHH-type transcriptional regulator, proline utilization regulon repressor / proline dehydrogenase / delta 1-pyrroline-5-carboxylate dehydrogenase: putA (BTD91_17375).
  (S)-1-Pyrroline-5-carboxylate <=> L-Glutamate. (S)-1-Pyrroline-5-carboxylate + NADP+ + 2 H2O <=> L-Glutamate + NADPH + H+ (R00708, EC 1.2.1.88). Catalysed by RHH-type transcriptional regulator, proline utilization regulon repressor / proline dehydrogenase / delta 1-pyrroline-5-carboxylate dehydrogenase: putA.
  L-Alanine <=> Pyruvate. L-Alanine + 2-Oxoglutarate <=> Pyruvate + L-Glutamate (R00258, EC 2.6.1.2). Catalysed by alanine-synthesizing transaminase: BTD91_10990.
  Pyruvate => L-Alanine. L-Alanine + NAD+ + H2O <=> Pyruvate + Ammonia + NADH + H+ (R00396, EC 1.4.1.1). Catalysed by alanine dehydrogenase: ald (BTD91_11525).
  L-Alanine => Pyruvate. L-Alanine + Glyoxylate <=> Pyruvate + Glycine (R00369, EC 2.6.1.44). Catalysed by alanine-glyoxylate transaminase / serine-glyoxylate transaminase / serine-pyruvate transaminase: BTD91_04815.
  L-Aspartate <=> Oxaloacetate. L-Aspartate + 2-Oxoglutarate <=> Oxaloacetate + L-Glutamate (R00355, EC 2.6.1.1). Catalysed by aspartate aminotransferase: BTD91_20065.
  L-Aspartate => Oxaloacetate. L-Aspartate + H2O + Oxygen <=> Oxaloacetate + Ammonia + Hydrogen peroxide (R00357, EC 1.4.3.16). Catalysed by L-aspartate oxidase: nadB (BTD91_08680).
  L-Asparagine => L-Aspartate. L-Asparagine + H2O <=> L-Aspartate + Ammonia (R00485, EC 3.5.1.1). Catalysed by L-asparaginase: ansA (BTD91_01860); L-asparaginase / beta-aspartyl-peptidase: BTD91_07745.
  L-Aspartate => Fumarate. L-Aspartate <=> Fumarate + Ammonia (R00490, EC 4.3.1.1). Catalysed by aspartate ammonia-lyase: aspA (BTD91_07395).
  L-Aspartate <=> D-Aspartate (R00491, EC 5.1.1.13). Catalysed by aspartate racemase: BTD91_14770.
  L-Aspartate <=> L-Asparagine. ATP + L-Aspartate + L-Glutamine + H2O <=> AMP + Diphosphate + L-Asparagine + L-Glutamate (R00578, EC 6.3.5.4). Catalysed by asparagine synthase (glutamine-hydrolysing): asnB (BTD91_02305).
  L-Aspartate => N6-(1,2-Dicarboxyethyl)-AMP. GTP + IMP + L-Aspartate <=> GDP + Orthophosphate + N6-(1,2-Dicarboxyethyl)-AMP (R01135, EC 6.3.4.4). Catalysed by adenylosuccinate synthase: BTD91_05010, BTD91_13210.
  N6-(1,2-Dicarboxyethyl)-AMP => Fumarate. N6-(1,2-Dicarboxyethyl)-AMP <=> Fumarate + AMP (R01083, EC 4.3.2.2). Catalysed by adenylosuccinate lyase: purB (BTD91_11590).
  L-Aspartate => N-Carbamoyl-L-aspartate. Carbamoyl phosphate + L-Aspartate <=> Orthophosphate + N-Carbamoyl-L-aspartate (R01397, EC 2.1.3.2). Catalysed by aspartate carbamoyltransferase catalytic subunit: pyrB (BTD91_07365), pyrB (BTD91_08240); aspartate carbamoyltransferase regulatory subunit: BTD91_07360, BTD91_08235.
  L-Aspartate => N-(L-Arginino)succinate. ATP + L-Citrulline + L-Aspartate <=> AMP + Diphosphate + N-(L-Arginino)succinate (R01954, EC 6.3.4.5). Catalysed by argininosuccinate synthase: BTD91_07565.
  N-(L-Arginino)succinate => Fumarate. N-(L-Arginino)succinate <=> Fumarate + L-Arginine (R01086, EC 4.3.2.1). Catalysed by argininosuccinate lyase / amino-acid N-acetyltransferase: argH (BTD91_07570).
